(R)-pantothenate biosynthesis in Heliomicrobium modesticaldum Ice1

Class: Cofactor biosynthesis. Proteins placed by automatic annotation (unreviewed entries).

Sub-pathway: (R)-pantoate from 3-methyl-2-oxobutanoate
Step 2 of 2: 2-dehydropantoate 2-reductase (EC 1.1.1.169). Genes: panE (HM1_2755, B0TC11), panE (HM1_3023, B0TDK5)
  (R)-pantoate + NADP(+) = 2-dehydropantoate + NADPH + H(+) [RHEA:16233]
